Glycolysis in Nocardioides jishulii

Class: Carbohydrate degradation. Proteins placed by automatic annotation (unreviewed entries).

Sub-pathway: D-glyceraldehyde 3-phosphate and glycerone phosphate from D-glucose
Step 2 of 4: glucose-6-phosphate isomerase (EC 5.3.1.9). Genes: pgi (FC770_07745, A0A4U2YNS0)
  alpha-D-glucose 6-phosphate = beta-D-fructose 6-phosphate [RHEA:11816]
Step 4 of 4: fructose-bisphosphate aldolase (EC 4.1.2.13). Genes: fbaA (FC770_01180, A0A4U2YR39)
  beta-D-fructose 1,6-bisphosphate = D-glyceraldehyde 3-phosphate + dihydroxyacetone phosphate [RHEA:14729]

Sub-pathway: D-glyceraldehyde 3-phosphate from glycerone phosphate
Step 1 of 1: triose-phosphate isomerase (EC 5.3.1.1). Genes: tpiA (FC770_07715, A0A4U2YM30)
  D-glyceraldehyde 3-phosphate = dihydroxyacetone phosphate [RHEA:18585]

Sub-pathway: pyruvate from D-glyceraldehyde 3-phosphate
Step 2 of 5: phosphoglycerate kinase (EC 2.7.2.3). Genes: pgk (FC770_07710, A0A4U2YM22)
  (2R)-3-phosphoglycerate + ATP = (2R)-3-phospho-glyceroyl phosphate + ADP [RHEA:14801]
Step 3 of 5: phosphoglycerate mutase (2,3-diphosphoglycerate-dependent) (EC 5.4.2.11); phosphoglycerate mutase (2,3-diphosphoglycerate-independent) (EC 5.4.2.12). Genes: gpmA (FC770_16755, A0A4U2YHU5)
  (2R)-2-phosphoglycerate = (2R)-3-phosphoglycerate [RHEA:15901]
Step 4 of 5: phosphopyruvate hydratase (EC 4.2.1.11). Genes: eno (FC770_16355, A0A4U2YHM6)
  (2R)-2-phosphoglycerate = phosphoenolpyruvate + H2O [RHEA:10164]
Step 5 of 5: pyruvate kinase (EC 2.7.1.40). Genes: pyk (FC770_13100, A0A4U2YKI4)
  pyruvate + ATP = phosphoenolpyruvate + ADP + H(+) [RHEA:18157]

Not placed at a step:
Other members. Genes: FC770_12775 (A0A4U2YL41)
